Cysteine Metabolism in Mycoplasma agalactiae PG2
Subsystem of EMBL GEMs Mycoplasma agalactiae PG2, a genome-scale metabolic model of Mycoplasma agalactiae PG2. It holds 4 reactions and 3 genes.
The model file names no subsystems; reactions are grouped by the subsystem or pathway that their identifiers have in BiGG, VMH, KEGG or MetaCyc, so a group may be only a fragment of its pathway.

1. Alanyl aminopeptidase (cys-gly), EC 3.4.13.18
   Cys-Gly + H2O -> L-Cysteine + Glycine  (cytosol)
   Genes: MAG_RS03000 [WP_011949747_1] or MAG_RS03570 [WP_011949855_1]

2. 3',5'-bisphosphate nucleotidase, EC 3.1.3.7
   H2O + Adenosine 3',5'-bisphosphate -> AMP + Phosphate  (cytosol)

3. Sulfate adenyltransferase, EC 2.7.7.4
   ATP + GTP + H2O + Sulfate -> Adenosine 5'-phosphosulfate + GDP + Phosphate + Diphosphate  (cytosol)
   Genes: tuf [WP_004024476_1]

4. Adenylyl-sulfate kinase, EC 2.7.1.25
   Adenosine 5'-phosphosulfate + ATP -> ADP + H+ + 3'-Phosphoadenylyl sulfate  (cytosol)